# Benzoate degradation - Acinetobacter dispersus
KEGG pathway ads00362
Organism: Acinetobacter dispersus (Prokaryotes > Bacteria > other Gammaproteobacteria > Acinetobacter)
Genes are placed on KEGG's reference pathway by orthology. The organism may not use every step.
Only part of this genome's gene assignments is listed here.
Class: Metabolism > Xenobiotics biodegradation and metabolism

Catechol ortho-cleavage, catechol => 3-oxoadipate (module M00568, complete in this genome):
(1) Catechol => cis,cis-Muconate. Catechol + Oxygen <=> cis,cis-Muconate (R00817, EC 1.13.11.1). Catalysed by catechol 1,2-dioxygenase: catA (FPL17_09055).
(2) cis,cis-Muconate <=> (S)-5-Oxo-2,5-dihydrofuran-2-acetate (R06989, EC 5.5.1.1). Catalysed by muconate cycloisomerase: FPL17_09045.
(3) (S)-5-Oxo-2,5-dihydrofuran-2-acetate <=> 2-Oxo-2,3-dihydrofuran-5-acetate (R06990, EC 5.3.3.4). Catalysed by muconolactone D-isomerase: catC (FPL17_09050).
(4) 2-Oxo-2,3-dihydrofuran-5-acetate => 3-Oxoadipate. 2-Oxo-2,3-dihydrofuran-5-acetate + H2O <=> 3-Oxoadipate (R02991, EC 3.1.1.24). Catalysed by 3-oxoadipate enol-lactonase: pcaD (FPL17_02740), pcaD (FPL17_09075).

Further reactions:
  Cyclohexane-1-carboxylate => trans-4-Hydroxycyclohexanecarboxylate. Cyclohexane-1-carboxylate + 2 Reduced ferredoxin + Oxygen + 2 H+ <=> trans-4-Hydroxycyclohexanecarboxylate + 2 Oxidized ferredoxin + H2O (R13327, EC 1.14.15.40). Catalysed by 3-phenylpropionate/trans-cinnamate dioxygenase ferredoxin reductase component: FPL17_02560; ferredoxin, 2Fe-2S: fdx (FPL17_04875), fdx (FPL17_07470).
  2-Hydroxy-2,4-pentadienoate => 4-Hydroxy-2-oxopentanoate. 2-Hydroxy-2,4-pentadienoate + H2O <=> 4-Hydroxy-2-oxopentanoate (R02601, EC 4.2.1.80). Catalysed by 2-keto-4-pentenoate hydratase: FPL17_05435.
  4-Hydroxy-2-oxopentanoate => Acetaldehyde + Pyruvate. Acetaldehyde + Pyruvate <=> 4-Hydroxy-2-oxopentanoate (R00750, EC 4.1.3.39). Catalysed by 4-hydroxy 2-oxovalerate aldolase: dmpG (FPL17_05445).
  Acetaldehyde <=> Acetyl-CoA. Acetaldehyde + CoA + NAD+ <=> Acetyl-CoA + NADH + H+ (R00228, EC 1.2.1.10). Catalysed by acetaldehyde dehydrogenase: FPL17_05440.
  2-Hydroxymuconate <=> gamma-Oxalocrotonate (R03966, EC 5.3.2.6). Catalysed by 4-oxalocrotonate tautomerase: FPL17_16680.
  3-Oxoadipate => 3-Oxoadipyl-CoA. Succinyl-CoA + 3-Oxoadipate <=> Succinate + 3-Oxoadipyl-CoA (R02990, EC 2.8.3.6). Catalysed by 3-oxoadipate CoA-transferase, alpha subunit: FPL17_02720, FPL17_09060; 3-oxoadipate CoA-transferase, beta subunit: FPL17_02725, FPL17_09065.
  3-Oxoadipyl-CoA => Succinyl-CoA + Acetyl-CoA. Succinyl-CoA + Acetyl-CoA <=> CoA + 3-Oxoadipyl-CoA (R00829, EC 2.3.1.16, 2.3.1.174). Catalysed by acetyl-CoA acyltransferase: fadA (FPL17_12685); 3-oxoadipyl-CoA thiolase: pcaF (FPL17_02730), pcaF (FPL17_05945), pcaF (FPL17_09070).
  3,4-Dihydroxybenzoate => 3-Carboxy-cis,cis-muconate. 3,4-Dihydroxybenzoate + Oxygen <=> 3-Carboxy-cis,cis-muconate (R01631, EC 1.13.11.3). Catalysed by protocatechuate 3,4-dioxygenase, alpha subunit: pcaG (FPL17_02760); protocatechuate 3,4-dioxygenase, beta subunit: pcaH (FPL17_02755).
  3-Carboxy-cis,cis-muconate => 2-Carboxy-2,5-dihydro-5-oxofuran-2-acetate. 2-Carboxy-2,5-dihydro-5-oxofuran-2-acetate <=> 3-Carboxy-cis,cis-muconate (R03307, EC 5.5.1.2). Catalysed by 3-carboxy-cis,cis-muconate cycloisomerase: FPL17_02735.
  2-Carboxy-2,5-dihydro-5-oxofuran-2-acetate <=> 2-Oxo-2,3-dihydrofuran-5-acetate. 2-Carboxy-2,5-dihydro-5-oxofuran-2-acetate <=> 2-Oxo-2,3-dihydrofuran-5-acetate + CO2 (R03470, EC 4.1.1.44). Catalysed by 4-carboxymuconolactone decarboxylase: pcaC (FPL17_02750), FPL17_11410.
  4-Hydroxybenzoate <=> 3,4-Dihydroxybenzoate. 4-Hydroxybenzoate + Oxygen + NADPH + H+ <=> 3,4-Dihydroxybenzoate + NADP+ + H2O (R01298, EC 1.14.13.2). Catalysed by p-hydroxybenzoate 3-monooxygenase: pobA (FPL17_05890).
  3-Hydroxypimeloyl-CoA => 3-Oxopimeloyl-CoA. 3-Hydroxypimeloyl-CoA + NAD+ <=> 3-Oxopimeloyl-CoA + NADH + H+ (R05305, EC 1.1.1.35). Catalysed by 3-hydroxyacyl-CoA dehydrogenase / enoyl-CoA hydratase / 3-hydroxybutyryl-CoA epimerase / enoyl-CoA isomerase: fadB (FPL17_12680).
  3-Oxopimeloyl-CoA => Glutaryl-CoA. 3-Oxopimeloyl-CoA + CoA <=> Glutaryl-CoA + Acetyl-CoA (R05586, EC 2.3.1.16). Catalysed by acetyl-CoA acyltransferase: fadA.
  Glutaryl-CoA => Crotonoyl-CoA. Glutaryl-CoA + Electron-transferring flavoprotein <=> Crotonoyl-CoA + Reduced electron-transferring flavoprotein + CO2 (R02488, EC 1.3.8.6). Catalysed by glutaryl-CoA dehydrogenase: FPL17_13350.
  Crotonoyl-CoA => (S)-3-Hydroxybutanoyl-CoA. (S)-3-Hydroxybutanoyl-CoA <=> Crotonoyl-CoA + H2O (R03026, EC 4.2.1.17). Catalysed by enoyl-CoA hydratase: FPL17_05960, FPL17_13720; 3-hydroxyacyl-CoA dehydrogenase / enoyl-CoA hydratase / 3-hydroxybutyryl-CoA epimerase / enoyl-CoA isomerase: fadB.
  (S)-3-Hydroxybutanoyl-CoA => Acetoacetyl-CoA. (S)-3-Hydroxybutanoyl-CoA + NADP+ <=> Acetoacetyl-CoA + NADPH + H+ (R01976, EC 1.1.1.157). Catalysed by 3-hydroxybutyryl-CoA dehydrogenase: FPL17_05950, FPL17_09165.
  Acetoacetyl-CoA => Acetyl-CoA. 2 Acetyl-CoA <=> CoA + Acetoacetyl-CoA (R00238, EC 2.3.1.16, 2.3.1.9). Catalysed by acetyl-CoA C-acetyltransferase: FPL17_07330, FPL17_17920, FPL17_17985; acetyl-CoA acyltransferase: fadA.
  Benzoate => (1R,6S)-1,6-Dihydroxycyclohexa-2,4-diene-1-carboxylate. Benzoate + NADH + H+ + Oxygen <=> (1R,6S)-1,6-Dihydroxycyclohexa-2,4-diene-1-carboxylate + NAD+ (R05621, EC 1.14.12.10). Catalysed by benzoate/toluate 1,2-dioxygenase subunit alpha: benA (FPL17_10290); benzoate/toluate 1,2-dioxygenase subunit beta: benB (FPL17_10295); benzoate/toluate 1,2-dioxygenase reductase component: FPL17_10300.
  (1R,6S)-1,6-Dihydroxycyclohexa-2,4-diene-1-carboxylate => Catechol. (1R,6S)-1,6-Dihydroxycyclohexa-2,4-diene-1-carboxylate + NAD+ <=> Catechol + NADH + CO2 + H+ (R00813, EC 1.3.1.25). Catalysed by dihydroxycyclohexadiene carboxylate dehydrogenase: FPL17_10305.
  Benzoate => (1R,6S)-1,6-Dihydroxycyclohexa-2,4-diene-1-carboxylate. Benzoate + NADPH + H+ + Oxygen <=> (1R,6S)-1,6-Dihydroxycyclohexa-2,4-diene-1-carboxylate + NADP+ (R05622, EC 1.14.12.10). Catalysed by benzoate/toluate 1,2-dioxygenase subunit alpha: benA; benzoate/toluate 1,2-dioxygenase subunit beta: benB; benzoate/toluate 1,2-dioxygenase reductase component: FPL17_10300.

Modules complete in this genome:
  Benzoate degradation, benzoate => catechol / methylbenzoate => methylcatechol (M00551)
  Catechol ortho-cleavage, catechol => 3-oxoadipate (M00568)
